Lipid metabolism > fatty acid biosynthesis > fatty acid desaturation > delta-7/delta-9 fatty acid desaturase (FAD5/ADS)
Punica granatum, MapMan bin assignment (PLAZA 5.0)

Identifier: 5.1.7.5
Parent bin: Lipid metabolism > fatty acid biosynthesis > fatty acid desaturation

Genes assigned to this bin (1):
- PGR031G0845
